Organism: Salinibacillus xinjiangensis. Proteins placed by automatic annotation (unreviewed entries).

Sub-pathway: 2-hydroxy-3-oxobutyl phosphate from D-ribulose 5-phosphate
Step 1 of 1: 3,4-dihydroxy-2-butanone-4-phosphate synthase (EC 4.1.99.12); GTP cyclohydrolase II (EC 3.5.4.25). Genes: ribBA (GH754_13480, A0A6G1X8S3)
  D-ribulose 5-phosphate = (2S)-2-hydroxy-3-oxobutyl phosphate + formate + H(+) [RHEA:18457]
  GTP + 4 H2O = 2,5-diamino-6-hydroxy-4-(5-phosphoribosylamino)-pyrimidine + formate + 2 phosphate + 3 H(+) [RHEA:23704]

Sub-pathway: 5-amino-6-(D-ribitylamino)uracil from GTP
Step 1 of 4: GTP cyclohydrolase II (EC 3.5.4.25). Genes: ribA (GH754_06305, A0A6G1X4Q5)
  GTP + 4 H2O = 2,5-diamino-6-hydroxy-4-(5-phosphoribosylamino)-pyrimidine + formate + 2 phosphate + 3 H(+) [RHEA:23704]
Step 2 of 4: diaminohydroxyphosphoribosylaminopyrimidine deaminase (EC 3.5.4.26); 5-amino-6-(5-phosphoribosylamino)uracil reductase (EC 1.1.1.193). Genes: ribD (GH754_13490, A0A6G1X929)
  2,5-diamino-6-hydroxy-4-(5-phosphoribosylamino)-pyrimidine + H2O + H(+) = 5-amino-6-(5-phospho-D-ribosylamino)uracil + NH4(+) [RHEA:21868]
  5-amino-6-(5-phospho-D-ribitylamino)uracil + NADP(+) = 5-amino-6-(5-phospho-D-ribosylamino)uracil + NADPH + H(+) [RHEA:17845]

Sub-pathway: riboflavin from 2-hydroxy-3-oxobutyl phosphate and 5-amino-6-(D-ribitylamino)uracil
Step 1 of 2: 6,7-dimethyl-8-ribityllumazine synthase (EC 2.5.1.78). Genes: ribH (GH754_13475, A0A6G1X8S4)
  (2S)-2-hydroxy-3-oxobutyl phosphate + 5-amino-6-(D-ribitylamino)uracil = 6,7-dimethyl-8-(1-D-ribityl)lumazine + phosphate + 2 H2O + H(+) [RHEA:26152]

Pathway: riboflavin biosynthesis (cofactor biosynthesis) in Salinibacillus xinjiangensis.
